Nucleotide interconversion in Proteus vulgaris CSUR P1868
Subsystem of AGORA2 Proteus vulgaris CSUR P1868, a genome-scale metabolic model of Proteus vulgaris CSUR P1868, version 2.01. It holds 66 reactions and 45 genes.
Reactions are grouped by the subsystem they have in other AGORA2 strains.

1. 2,3-Cyclic UMP 3-nucleotidohydrolase (23PDE2), EC 3.1.4.16
   2,3-cyclic UMP(1-) + H2O -> 3-UMP(2-) + H+  (cytoplasm)
   Genes: Proteus_vulgaris_CSUR_P1868__.RAST.CDS.1831

2. 2,3-Cyclic CMP 3-nucleotidohydrolase (23PDE4), EC 3.1.4.16
   2,3-Cyclic CMP + H2O -> 3-cmp + H+  (cytoplasm)
   Genes: Proteus_vulgaris_CSUR_P1868__.RAST.CDS.1831

3. 2,3-Cyclic AMP 3-nucleotidohydrolase (23PDE7), EC 3.1.4.16
   2,3-Cyclic AMP + H2O -> 3-AMP(2-) + H+  (cytoplasm)
   Genes: Proteus_vulgaris_CSUR_P1868__.RAST.CDS.1831

4. 2,3-Cyclic GMP 3-nucleotidohydrolase (23PDE9), EC 3.1.4.16
   2,3-Cyclic GMP + H2O -> 3-GMP + H+  (cytoplasm)
   Genes: Proteus_vulgaris_CSUR_P1868__.RAST.CDS.1831

5. Adenylate Kinase (ADK1), EC 2.7.4.3
   AMP + ATP <-> 2 ADP  (cytoplasm)
   Genes: Proteus_vulgaris_CSUR_P1868__.RAST.CDS.2734

6. Adenylate Cyclase (ADNCYC), EC 4.6.1.1
   ATP -> 3,5-cyclic AMP(1-) + Diphosphate  (cytoplasm)
   Genes: Proteus_vulgaris_CSUR_P1868__.RAST.CDS.2639 or Proteus_vulgaris_CSUR_P1868__.RAST.CDS.3564 or Proteus_vulgaris_CSUR_P1868__.RAST.CDS.3008 or Proteus_vulgaris_CSUR_P1868__.RAST.CDS.2639 or Proteus_vulgaris_CSUR_P1868__.RAST.CDS.3008 or Proteus_vulgaris_CSUR_P1868__.RAST.CDS.3564

7. ADPribose Diphosphatase (ADPRDP), EC 3.6.1.13
   ADPribose + H2O -> AMP + 2 H+ + alpha-D-Ribose 5-phosphate  (cytoplasm)
   Genes: Proteus_vulgaris_CSUR_P1868__.RAST.CDS.2625

8. Adenylosuccinate Synthase (ADSS), EC 6.3.4.4
   L-aspartate + GTP + IMP -> N6-(1,2-Dicarboxyethyl)-AMP + GDP + 2 H+ + phosphate  (cytoplasm)
   Genes: Proteus_vulgaris_CSUR_P1868__.RAST.CDS.2048

9. AMP nucleosidase (AMPN), EC 3.2.2.4
   AMP + H2O -> Adenine + alpha-D-Ribose 5-phosphate  (cytoplasm)
   Genes: Proteus_vulgaris_CSUR_P1868__.RAST.CDS.259

10. Purine-Nucleoside Phosphorylase (Adenosine) (PUNP1), EC 2.4.2.1
   Adenosine + phosphate <-> Adenine + alpha-D-Ribose 1-phosphate  (cytoplasm)
   Genes: Proteus_vulgaris_CSUR_P1868__.RAST.CDS.1295 or Proteus_vulgaris_CSUR_P1868__.RAST.CDS.3332

11. Purine-Nucleoside Phosphorylase (Xanthosine) (PUNP7), EC 2.4.2.-, 2.4.2.1
   phosphate + xanthosine <-> alpha-D-Ribose 1-phosphate + Xanthine  (cytoplasm)
   Genes: Proteus_vulgaris_CSUR_P1868__.RAST.CDS.1295 or Proteus_vulgaris_CSUR_P1868__.RAST.CDS.3332

12. Ap4A hydrolase (AP4AH), EC 3.6.1.41
   P(1),P(4)-bis(5-adenosyl) tetraphosphate(4-) + H2O -> 2 ADP + 2 H+  (cytoplasm)
   Genes: Proteus_vulgaris_CSUR_P1868__.RAST.CDS.2613

13. 3, 5-Bisphosphate Nucleotidase (BPNT), EC 3.1.3.7, 3.1.3.97
   H2O + adenosine 3,5-bismonophosphate(4-) -> AMP + phosphate  (cytoplasm)
   Genes: Proteus_vulgaris_CSUR_P1868__.RAST.CDS.2033

14. ATPcytidine 5-Phosphotransferase (CYTDK1), EC 2.7.1.213, 2.7.1.48
   ATP + Cytidine -> ADP + CMP + H+  (cytoplasm)
   Genes: Proteus_vulgaris_CSUR_P1868__.RAST.CDS.3136

15. cytidine kinase (GTP) (CYTDK2), EC 2.7.1.213, 2.7.1.48
   Cytidine + GTP -> CMP + GDP + H+  (cytoplasm)
   Genes: Proteus_vulgaris_CSUR_P1868__.RAST.CDS.3136

16. Cytidylate Kinase (CMP) (CYTK1), EC 2.7.4.14, 2.7.4.25
   ATP + CMP <-> ADP + CDP  (cytoplasm)
   Genes: Proteus_vulgaris_CSUR_P1868__.RAST.CDS.2137

17. Nucleoside-Diphosphate Kinase (ATP:CDP) (NDPK3), EC 2.7.4.6
   ATP + CDP <-> ADP + CTP  (cytoplasm)
   Genes: Proteus_vulgaris_CSUR_P1868__.RAST.CDS.923

18. dCTP deaminase (DCTPD2), EC 3.5.4.13
   CTP + H2O + H+ -> Ammonium + UTP  (cytoplasm)
   Genes: Proteus_vulgaris_CSUR_P1868__.RAST.CDS.3135

19. CTP Synthase (NH3) (CTPS1), EC 6.3.4.2
   ATP + Ammonium + UTP -> ADP + CTP + 2 H+ + phosphate  (cytoplasm)
   Genes: Proteus_vulgaris_CSUR_P1868__.RAST.CDS.3385

20. ribonucleoside-triphosphate reductase (CTP) (RNTR3), EC 1.17.4.2
   CTP + Reduced thioredoxin -> dCTP + H2O + Oxidized thioredoxin  (cytoplasm)
   Genes: Proteus_vulgaris_CSUR_P1868__.RAST.CDS.1973 or Proteus_vulgaris_CSUR_P1868__.RAST.CDS.1972

21. dCTP deaminase (DCTPD), EC 3.5.4.13
   dCTP + H2O + H+ -> dUTP + Ammonium  (cytoplasm)
   Genes: Proteus_vulgaris_CSUR_P1868__.RAST.CDS.3135

22. Nucleoside-Diphosphate Kinase (ATP:dUDP) (NDPK6), EC 2.7.4.6
   ATP + dUDP <-> ADP + dUTP  (cytoplasm)
   Genes: Proteus_vulgaris_CSUR_P1868__.RAST.CDS.923

23. Nucleoside-Diphosphate Kinase (ATP:dCDP) (NDPK7), EC 2.7.4.6
   ATP + dCDP <-> ADP + dCTP  (cytoplasm)
   Genes: Proteus_vulgaris_CSUR_P1868__.RAST.CDS.923

24. UTPcytidine 5-phosphotransferase (CYTDK4), EC 2.7.1.48
   Cytidine + UTP -> CMP + H+ + UDP  (cytoplasm)
   Genes: Proteus_vulgaris_CSUR_P1868__.RAST.CDS.3136

25. Nucleoside-Diphosphate Kinase (ATP:UDP) (NDPK2), EC 2.7.4.6
   ATP + UDP <-> ADP + UTP  (cytoplasm)
   Genes: Proteus_vulgaris_CSUR_P1868__.RAST.CDS.923

26. ribonucleoside-triphosphate reductase (UTP) (RNTR4), EC 1.17.4.2
   Reduced thioredoxin + UTP -> dUTP + H2O + Oxidized thioredoxin  (cytoplasm)
   Genes: Proteus_vulgaris_CSUR_P1868__.RAST.CDS.1972 or Proteus_vulgaris_CSUR_P1868__.RAST.CDS.1973

27. Ribonucleoside-Diphosphate Reductase (CDP) (RNDR3), EC 1.17.4.1
   CDP + Reduced thioredoxin -> dCDP + H2O + Oxidized thioredoxin  (cytoplasm)
   Genes: Proteus_vulgaris_CSUR_P1868__.RAST.CDS.788 or (Proteus_vulgaris_CSUR_P1868__.RAST.CDS.2879 and Proteus_vulgaris_CSUR_P1868__.RAST.CDS.2878 and Proteus_vulgaris_CSUR_P1868__.RAST.CDS.2877) or Proteus_vulgaris_CSUR_P1868__.RAST.CDS.787

28. Cytidylate Kinase (dCMP) (CYTK2), EC 2.7.4.13, 2.7.4.14, 2.7.4.25
   ATP + dCMP <-> ADP + dCDP  (cytoplasm)
   Genes: Proteus_vulgaris_CSUR_P1868__.RAST.CDS.2137

29. Deoxyguanylate Kinase (dGMP:ATP) (DGK1), EC 2.7.4.12, 2.7.4.13, 2.7.4.8
   ATP + dGMP <-> ADP + dGDP  (cytoplasm)
   Genes: Proteus_vulgaris_CSUR_P1868__.RAST.CDS.1086

30. Nucleoside-Diphosphate Kinase (ATP:dGDP) (NDPK5), EC 2.7.4.6
   ATP + dGDP <-> ADP + dGTP  (cytoplasm)
   Genes: Proteus_vulgaris_CSUR_P1868__.RAST.CDS.923

31. Nucleoside triphosphate tripolyhydrolase (NTPTP1), EC 3.1.5.1
   dGTP + H2O -> Deoxyguanosine + triphosphate(5-)  (cytoplasm)
   Genes: Proteus_vulgaris_CSUR_P1868__.RAST.CDS.3389

32. adenylate kinase (Inorganic triphosphate) (ADK2), EC 2.7.4.3
   AMP + triphosphate(5-) <-> ADP + Diphosphate  (cytoplasm)
   Genes: Proteus_vulgaris_CSUR_P1868__.RAST.CDS.2734

33. Deoxyuridine Kinase (ATP:Deoxyuridine) (DURIK1), EC 2.7.1.145, 2.7.1.21
   ATP + Deoxyuridine -> ADP + dUMP + H+  (cytoplasm)
   Genes: Proteus_vulgaris_CSUR_P1868__.RAST.CDS.454

34. Thymidylate Synthase (TMDS), EC 2.1.1.45
   dUMP + 5,10-Methylenetetrahydrofolate -> 7,8-Dihydrofolate + dTMP  (cytoplasm)
   Genes: Proteus_vulgaris_CSUR_P1868__.RAST.CDS.2592 or Proteus_vulgaris_CSUR_P1868__.RAST.CDS.2593

35. DTMP Kinase (DTMPK), EC 2.7.4.12, 2.7.4.13, 2.7.4.9
   ATP + dTMP -> ADP + dTDP  (cytoplasm)
   Genes: Proteus_vulgaris_CSUR_P1868__.RAST.CDS.2401

36. Nucleoside-Diphosphate Kinase (ATP:dTDP) (NDPK4), EC 2.7.4.6
   ATP + dTDP <-> ADP + dTTP  (cytoplasm)
   Genes: Proteus_vulgaris_CSUR_P1868__.RAST.CDS.923

37. Deoxyuridine Phosphorylase (DURIPP), EC 2.4.2.1, 2.4.2.2, 2.4.2.3, 2.4.2.4
   Deoxyuridine + phosphate <-> 2-Deoxy-D-ribose 1-phosphate + uracil  (cytoplasm)
   Genes: Proteus_vulgaris_CSUR_P1868__.RAST.CDS.1295 or Proteus_vulgaris_CSUR_P1868__.RAST.CDS.3332

38. guanosine-5-triphosphate,3-diphosphate diphosphatase (GTPDPDP), EC 3.6.1.40
   Guanosine 3-diphosphate 5-triphosphate + H2O -> H+ + phosphate + Guanosine 3,5-bis(diphosphate)  (cytoplasm)
   Genes: Proteus_vulgaris_CSUR_P1868__.RAST.CDS.3586

39. guanosine-3,5-bis(diphosphate) 3-diphosphatase (PPGPPDP), EC 3.1.7.2
   H2O + Guanosine 3,5-bis(diphosphate) -> GDP + Diphosphate  (cytoplasm)
   Genes: Proteus_vulgaris_CSUR_P1868__.RAST.CDS.1088

40. IMP Dehydrogenase (IMPD), EC 1.1.1.205
   H2O + IMP + NAD+ -> H+ + NADH + Xanthosine 5-phosphate  (cytoplasm)
   Genes: Proteus_vulgaris_CSUR_P1868__.RAST.CDS.580

41. GMP Synthase (GMPS2), EC 6.3.5.2
   ATP + L-glutamine + H2O + Xanthosine 5-phosphate -> AMP + L-glutamate + GMP + 2 H+ + Diphosphate  (cytoplasm)
   Genes: Proteus_vulgaris_CSUR_P1868__.RAST.CDS.579

42. Guanylate Kinase (GMP:ATP) (GK1), EC 2.7.4.8
   ATP + GMP <-> ADP + GDP  (cytoplasm)
   Genes: Proteus_vulgaris_CSUR_P1868__.RAST.CDS.1086

43. guanylate kinase (GMPdATP) (GK2), EC 2.7.4.8
   dATP + GMP <-> dADP + GDP  (cytoplasm)
   Genes: Proteus_vulgaris_CSUR_P1868__.RAST.CDS.1086

44. Nucleoside-Diphosphate Kinase (ATP:dADP) (NDPK8), EC 2.7.4.6
   ATP + dADP <-> ADP + dATP  (cytoplasm)
   Genes: Proteus_vulgaris_CSUR_P1868__.RAST.CDS.923

45. ATP:AMP Phosphotransferase Ec:2.7.4.11 (r0345)
   ATP + dAMP(2-) <-> ADP + dADP  (cytoplasm)
   Genes: Proteus_vulgaris_CSUR_P1868__.RAST.CDS.2734

46. 5-Nucleotidase (GMP) (NTD9), EC 3.1.3.5
   GMP + H2O -> Guanosine + phosphate  (cytoplasm)
   Genes: Proteus_vulgaris_CSUR_P1868__.RAST.CDS.2063 or Proteus_vulgaris_CSUR_P1868__.RAST.CDS.1829 or Proteus_vulgaris_CSUR_P1868__.RAST.CDS.1828 or Proteus_vulgaris_CSUR_P1868__.RAST.CDS.155 or Proteus_vulgaris_CSUR_P1868__.RAST.CDS.2728

47. Guanosine ribohydrolase (GNNUC), EC 3.2.2.1
   Guanosine + H2O -> Guanine + D-ribose  (cytoplasm)
   Genes: Proteus_vulgaris_CSUR_P1868__.RAST.CDS.2090

48. guanosine kinase (GSNK), EC 2.7.1.73
   ATP + Guanosine -> ADP + GMP + H+  (cytoplasm)
   Genes: Proteus_vulgaris_CSUR_P1868__.RAST.CDS.2731

49. 5-Nucleotidase (XMP) (NTD10), EC 3.1.3.5
   H2O + Xanthosine 5-phosphate -> phosphate + xanthosine  (cytoplasm)
   Genes: Proteus_vulgaris_CSUR_P1868__.RAST.CDS.2728 or Proteus_vulgaris_CSUR_P1868__.RAST.CDS.1828 or Proteus_vulgaris_CSUR_P1868__.RAST.CDS.155 or Proteus_vulgaris_CSUR_P1868__.RAST.CDS.1829 or Proteus_vulgaris_CSUR_P1868__.RAST.CDS.2063

50. Xanthosine hydrolase (XTSNH), EC 3.2.2.8
   H2O + xanthosine -> D-ribose + Xanthine  (cytoplasm)
   Genes: Proteus_vulgaris_CSUR_P1868__.RAST.CDS.2090

51. Inosine hydrolase (INSH), EC 3.2.2.8
   H2O + Inosine -> Hypoxanthine + D-ribose  (cytoplasm)
   Genes: Proteus_vulgaris_CSUR_P1868__.RAST.CDS.2090

52. Nucleoside-Diphosphate Kinase (ATP:GDP) (NDPK1), EC 2.7.4.6
   ATP + GDP <-> ADP + GTP  (cytoplasm)
   Genes: Proteus_vulgaris_CSUR_P1868__.RAST.CDS.923

53. 5-Nucleotidase (dAMP) (NTD6), EC 3.1.3.5, 3.1.3.89
   dAMP(2-) + H2O -> 2-deoxyadenosine + phosphate  (cytoplasm)
   Genes: Proteus_vulgaris_CSUR_P1868__.RAST.CDS.1829 or Proteus_vulgaris_CSUR_P1868__.RAST.CDS.2063 or Proteus_vulgaris_CSUR_P1868__.RAST.CDS.2728 or Proteus_vulgaris_CSUR_P1868__.RAST.CDS.1828 or Proteus_vulgaris_CSUR_P1868__.RAST.CDS.155

54. Deoxyadenosine Deaminase (DADA), EC 3.5.4.4
   2-deoxyadenosine + H2O + H+ -> Deoxyinosine + Ammonium  (cytoplasm)
   Genes: Proteus_vulgaris_CSUR_P1868__.RAST.CDS.101

55. 5-Nucleotidase (AMP) (NTD7), EC 3.1.3.5
   AMP + H2O -> Adenosine + phosphate  (cytoplasm)
   Genes: Proteus_vulgaris_CSUR_P1868__.RAST.CDS.2063 or Proteus_vulgaris_CSUR_P1868__.RAST.CDS.1829 or Proteus_vulgaris_CSUR_P1868__.RAST.CDS.155 or Proteus_vulgaris_CSUR_P1868__.RAST.CDS.1828 or Proteus_vulgaris_CSUR_P1868__.RAST.CDS.2728

56. 5-Nucleotidase (dGMP) (NTD8), EC 3.1.3.5, 3.1.3.89
   dGMP + H2O -> Deoxyguanosine + phosphate  (cytoplasm)
   Genes: Proteus_vulgaris_CSUR_P1868__.RAST.CDS.2063 or Proteus_vulgaris_CSUR_P1868__.RAST.CDS.1829 or Proteus_vulgaris_CSUR_P1868__.RAST.CDS.155 or Proteus_vulgaris_CSUR_P1868__.RAST.CDS.1828 or Proteus_vulgaris_CSUR_P1868__.RAST.CDS.2728

57. Ribonucleoside-Diphosphate Reductase (ADP) (RNDR1), EC 1.17.4.1
   ADP + Reduced thioredoxin -> dADP + H2O + Oxidized thioredoxin  (cytoplasm)
   Genes: Proteus_vulgaris_CSUR_P1868__.RAST.CDS.788 or (Proteus_vulgaris_CSUR_P1868__.RAST.CDS.2879 and Proteus_vulgaris_CSUR_P1868__.RAST.CDS.2878 and Proteus_vulgaris_CSUR_P1868__.RAST.CDS.2877) or Proteus_vulgaris_CSUR_P1868__.RAST.CDS.787

58. Ribonucleoside-Diphosphate Reductase (GDP) (RNDR2), EC 1.17.4.1
   GDP + Reduced thioredoxin -> dGDP + H2O + Oxidized thioredoxin  (cytoplasm)
   Genes: Proteus_vulgaris_CSUR_P1868__.RAST.CDS.788 or (Proteus_vulgaris_CSUR_P1868__.RAST.CDS.2878 and Proteus_vulgaris_CSUR_P1868__.RAST.CDS.2879 and Proteus_vulgaris_CSUR_P1868__.RAST.CDS.2877) or Proteus_vulgaris_CSUR_P1868__.RAST.CDS.787

59. Ribonucleoside-Diphosphate Reductase (UDP) (RNDR4), EC 1.17.4.1
   Reduced thioredoxin + UDP -> dUDP + H2O + Oxidized thioredoxin  (cytoplasm)
   Genes: Proteus_vulgaris_CSUR_P1868__.RAST.CDS.788 or (Proteus_vulgaris_CSUR_P1868__.RAST.CDS.2877 and Proteus_vulgaris_CSUR_P1868__.RAST.CDS.2879 and Proteus_vulgaris_CSUR_P1868__.RAST.CDS.2878) or Proteus_vulgaris_CSUR_P1868__.RAST.CDS.787

60. ribonucleoside-triphosphate reductase (ATP) (RNTR1), EC 1.17.4.2
   ATP + Reduced thioredoxin -> dATP + H2O + Oxidized thioredoxin  (cytoplasm)
   Genes: Proteus_vulgaris_CSUR_P1868__.RAST.CDS.1972 or Proteus_vulgaris_CSUR_P1868__.RAST.CDS.1973

61. ribonucleoside-triphosphate reductase (GTP) (RNTR2), EC 1.17.4.2
   GTP + Reduced thioredoxin -> dGTP + H2O + Oxidized thioredoxin  (cytoplasm)
   Genes: Proteus_vulgaris_CSUR_P1868__.RAST.CDS.1973 or Proteus_vulgaris_CSUR_P1868__.RAST.CDS.1972

62. Sulfate Adenylyltransferase (SADT), EC 2.7.7.4
   ATP + H+ + sulfate -> 5-adenylyl sulfate(2-) + Diphosphate  (cytoplasm)
   Genes: Proteus_vulgaris_CSUR_P1868__.RAST.CDS.2791 or Proteus_vulgaris_CSUR_P1868__.RAST.CDS.2790

63. Adenylyl-Sulfate Kinase (ADSK), EC 2.7.1.25
   5-adenylyl sulfate(2-) + ATP -> ADP + H+ + Phosphoadenosine phosphosulfate  (cytoplasm)
   Genes: Proteus_vulgaris_CSUR_P1868__.RAST.CDS.2789

64. Thymidine Kinase (ATP:Thymidine) (TMDK1), EC 2.7.1.145, 2.7.1.21
   ATP + Thymidine -> ADP + dTMP + H+  (cytoplasm)
   Genes: Proteus_vulgaris_CSUR_P1868__.RAST.CDS.454

65. ITPcytidine 5-phosphotransferase (CYTDK3), EC 2.7.4.14
   Cytidine + ITP(3-) -> CMP + H+ + IDP(3-)  (cytoplasm)
   Genes: Proteus_vulgaris_CSUR_P1868__.RAST.CDS.2137

66. Nucleoside-Diphosphate Kinase (ATP:IDP) (NDPK9), EC 2.7.4.6
   ATP + IDP(3-) <-> ADP + ITP(3-)  (cytoplasm)
   Genes: Proteus_vulgaris_CSUR_P1868__.RAST.CDS.923